Organism: Aegilops tauschii
Source: MapMan bin assignment (PLAZA 5.0)

Genes assigned to this bin (2):
- AET1Gv20870900
- AET4Gv20048000

MapMan bin: Lipid metabolism > sphingolipid biosynthesis > glycosylinositol phosphorylceramide (GIPC) biosynthesis > GIPC N-acetylglucosamine transferase (GINT1)
Identifier: 5.4.14.4
Parent bin: Lipid metabolism > sphingolipid biosynthesis > glycosylinositol phosphorylceramide (GIPC) biosynthesis
